complement system pathway
Ictidomys tridecemlineatus, Rat Genome Database Pathway Ontology annotations

The complement system is an important effector of innate and also of humoral adaptive immunity. It consists of three biochemical cascades that are differently initiated but share similar late steps and effector functions. The complement pathway and the coagulation cascade are connected in a cross talk.

Identifier: PW:0000502
Parent terms: part of innate immune response pathway; part of humoral immunity pathway
Child terms with annotated genes: classical complement pathway (3); lectin complement pathway (1)
Evidence codes: ISO sequence orthology

Genes annotated directly (1):
- Cd55 (CD55 molecule (Cromer blood group)): ISO PMID:10929073

Further genes annotated to more specific terms (4):
Mbl2, C4a, LOC110599556, LOC101959731
